Cellular respiration > glycolysis > cytosolic glycolysis > phosphoglycerate mutase
Coffea canephora, MapMan bin assignment (PLAZA 5.0)

Identifier: 2.1.1.6
Parent bin: Cellular respiration > glycolysis > cytosolic glycolysis

Genes assigned to this bin (2):
- Cc02_g32580
- Cc08_g15060
